A KEGG organism pathway
Organism: Roseimicrobium sp. ORNL1 (Prokaryotes > Bacteria > Verrucomicrobiota > Roseimicrobium)
The steps and any description are KEGG's general ones. This genome's genes are matched to them by orthology.

[Reactions]
  Trinitrotoluene => 4-Hydroxylamino-2,6-dinitrotoluene. Trinitrotoluene + 2 NADPH + 2 H+ <=> 4-Hydroxylamino-2,6-dinitrotoluene + 2 NADP+ + H2O (R08014, EC 1.-.-.-). Catalysed by N-ethylmaleimide reductase: G5S37_00255.
  Trinitrotoluene => 4-Hydroxylamino-2,6-dinitrotoluene. Trinitrotoluene + 2 NADH + 2 H+ <=> 4-Hydroxylamino-2,6-dinitrotoluene + 2 NAD+ + H2O (R08017, EC 1.-.-.-). Catalysed by N-ethylmaleimide reductase: G5S37_00255.
  Trinitrotoluene => 2-Hydroxylamino-4,6-dinitrotoluene. Trinitrotoluene + 2 NADH + 2 H+ <=> 2-Hydroxylamino-4,6-dinitrotoluene + 2 NAD+ + H2O (R08042, EC 1.-.-.-). Catalysed by N-ethylmaleimide reductase: G5S37_00255.

The pathway described above: Nitrotoluene degradation - Roseimicrobium sp. ORNL1
KEGG pathway roo00633
Class: Metabolism > Xenobiotics biodegradation and metabolism
